Organism: Panicum hallii
Source: MapMan bin assignment (PLAZA 5.0)

Genes assigned to this bin (1):
- Pahal.4G090500

MapMan bin: Protein modification > lipidation > glycophosphatidylinositol (GPI) anchor addition > GPI transamidase complex > component PIG-T
Identifier: 18.3.4.2.3
Parent bin: Protein modification > lipidation > glycophosphatidylinositol (GPI) anchor addition > GPI transamidase complex
